L-histidine degradation into L-glutamate in Pedobacter frigoris

Class: Amino-acid degradation. Proteins placed by automatic annotation (unreviewed entries).

Sub-pathway: N-formimidoyl-L-glutamate from L-histidine
Step 1 of 3: histidine ammonia-lyase (EC 4.3.1.3). Genes: hutH (FA047_12905, A0A4U1CHF3)
  L-histidine = trans-urocanate + NH4(+) [RHEA:21232]
Step 2 of 3: urocanate hydratase (EC 4.2.1.49). Genes: FA047_12900 (A0A4U1CHG4)
  4-imidazolone-5-propanoate = trans-urocanate + H2O [RHEA:13101]
Step 3 of 3: imidazolonepropionase (EC 3.5.2.7). Genes: hutI (FA047_14425, A0A4U1CGI7)
  4-imidazolone-5-propanoate + H2O = N-formimidoyl-L-glutamate [RHEA:23660]
